A KEGG organism pathway
Organism: Roseateles amylovorans (Prokaryotes > Bacteria > Betaproteobacteria > Roseateles)
Projected from a reference pathway through KEGG orthologs, so not all of it need apply to this organism.
Only part of this genome's gene assignments is listed here.

## Reactions
- 1-Hydroxymethylnaphthalene => 1-Naphthaldehyde. 1-Hydroxymethylnaphthalene + NAD+ <=> 1-Naphthaldehyde + NADH + H+ (R06917, EC 1.1.1.1). Catalysed by S-(hydroxymethyl)glutathione dehydrogenase / alcohol dehydrogenase: N4261_13240; alcohol dehydrogenase, propanol-preferring: N4261_14915.
- (2-Naphthyl)methanol => 2-Naphthaldehyde. (2-Naphthyl)methanol + NAD+ <=> 2-Naphthaldehyde + NADH + H+ (R06927, EC 1.1.1.1). Catalysed by S-(hydroxymethyl)glutathione dehydrogenase / alcohol dehydrogenase: N4261_13240; alcohol dehydrogenase, propanol-preferring: N4261_14915.

Name of this pathway: Naphthalene degradation - Roseateles amylovorans
KEGG pathway roi00626
Class: Metabolism > Xenobiotics biodegradation and metabolism
